UDP-alpha-D-glucuronate biosynthesis in Rheinheimera salexigens

Class: Nucleotide-sugar biosynthesis. Proteins placed by automatic annotation (unreviewed entries).

Sub-pathway: UDP-alpha-D-glucuronate from UDP-alpha-D-glucose
Step 1 of 1: UDP-glucose 6-dehydrogenase (EC 1.1.1.22). Genes: BI198_06315 (A0A1E7Q4Z5)
  UDP-alpha-D-glucose + 2 NAD(+) + H2O = UDP-alpha-D-glucuronate + 2 NADH + 3 H(+) [RHEA:23596]
